Thiamine metabolism in Faecalibacillus faecis
Subsystem of 2126739.4 (emmamglass/ProbioticsAndWomensHealth), a genome-scale metabolic model of Faecalibacillus faecis. It holds 8 reactions and 7 genes.
The model file names no subsystems; reactions are grouped by the subsystem or pathway that their identifiers have in BiGG, VMH, KEGG or MetaCyc, so a group may be only a fragment of its pathway.
Identifiers like fpa:FPR_05880 are KEGG genes, often of other species, which seem to stand in for this genome's matching genes.

1. Hydroxyethylthiazole Kinase, EC 2.7.1.50
   4-Methyl-5--2-hydroxyethyl-thiazole + ATP ⇌ 4-Methyl-5--2-phosphoethyl-thiazole + ADP + H+  (cytosol)
   Genes: fpa:FPR_05880 or exu:ESP131_05275

2. Tmp-Ppase, EC 2.5.1.3
   H+ + 4-Methyl-5--2-phosphoethyl-thiazole + 4-Amino-2-methyl-5-diphosphomethylpyrimidine ⇌ PPi + Thiamine phosphate  (cytosol)
   Genes: ebm:SG0102_27950

3. Rxnqt-4191.D, EC 3.1.3.-, 3.1.3.100, 3.1.3.2
   Thiamine phosphate + H2O → Phosphate + H+ + Thiamin  (cytosol)
   Genes: psuu:Psuf_007680 or erm:EYR00_03900

4. Thiamine Pyrophosphokinase, EC 2.7.6.2
   Thiamin + ATP ⇌ AMP + TPP + H+  (cytosol)
   Genes: erm:EYR00_03910

5. Thiamin Diphosphate Phosphohydrolase, EC 3.6.1.15
   H2O + TPP ⇌ Phosphate + H+ + Thiamine phosphate  (cytosol)
   Genes: psuu:Psuf_007680 or erm:EYR00_03900

6. Hydroxymethylpyrimidine Kinase (Phosphorylating), EC 2.7.1.49
   Toxopyrimidine + ATP ⇌ ADP + H+ + 4-Amino-5-phosphomethyl-2-methylpyrimidine  (cytosol)
   Genes: ebm:SG0102_27950

7. Hydroxymethylpyrimidine Phosphokinase, EC 2.7.4.7
   4-Amino-5-phosphomethyl-2-methylpyrimidine + ATP ⇌ 4-Amino-2-methyl-5-diphosphomethylpyrimidine + ADP  (cytosol)
   Genes: ebm:SG0102_27950

8. 1-Deoxy-D-Xylulose-5-Phosphate Synthase, EC 2.2.1.7
   Pyruvate + H+ + Glyceraldehyde3-phosphate → CO2 + 1-deoxy-D-xylulose5-phosphate  (cytosol)
   Genes: erm:EYR00_07610

Genes: fpa:FPR_05880, exu:ESP131_05275, erm:EYR00_03910, psuu:Psuf_007680, erm:EYR00_03900, ebm:SG0102_27950, erm:EYR00_07610